MapMan bin: RNA processing > pre-RNA splicing > spliceosome-associated non-snRNP MOS4-associated complex (MAC) > associated components > component Bud13
Species: Physcomitrium patens
Database: MapMan bin assignment (MapMan store resource 542)
Identifier: 16.1.3.2.10
Parent bin: RNA processing > pre-RNA splicing > spliceosome-associated non-snRNP MOS4-associated complex (MAC) > associated components

Genes assigned to this bin (1):
- pp3c3_10050v3.1
